MapMan bin: RNA biosynthesis > transcriptional regulation > C2C2 transcription factor superfamily > transcription factor (BBX-DBB)
Species: Miscanthus sinensis
Database: MapMan bin assignment (PLAZA 5.0)
Identifier: 15.5.1.1
Parent bin: RNA biosynthesis > transcriptional regulation > C2C2 transcription factor superfamily

Genes assigned to this bin (21):
- Misin01G263500
- Misin03G240300
- Misin04G257100
- Misin06G012800
- Misin07G396900
- Misin07G425700
- Misin08G183400
- Misin08G193600
- Misin11G126000
- Misin11G158700
- Misin12G133000
- Misin12G165900
- Misin14G076000
- Misin15G092500
- Misin16G086900
- Misin17G089900
- Misin18G044200
- Misin18G264600
- Misin19G224700
- MisinT189800
- MisinT463600
